Tetrahydrofolate biosynthesis in Prosthecomicrobium pneumaticum

Class: Cofactor biosynthesis. Proteins placed by automatic annotation (unreviewed entries).

Sub-pathway: 2-amino-4-hydroxy-6-hydroxymethyl-7,8-dihydropteridine diphosphate from 7,8-dihydroneopterin triphosphate
Step 3 of 4: dihydroneopterin aldolase (EC 4.1.2.25). Genes: GGQ63_003288 (A0A7W9L358)
  7,8-dihydroneopterin = 6-hydroxymethyl-7,8-dihydropterin + glycolaldehyde [RHEA:10540]

Sub-pathway: 7,8-dihydrofolate from 2-amino-4-hydroxy-6-hydroxymethyl-7,8-dihydropteridine diphosphate and 4-aminobenzoate
Step 1 of 2: dihydropteroate synthase (EC 2.5.1.15). Genes: GGQ63_003287 (A0A7W9L359)
  (7,8-dihydropterin-6-yl)methyl diphosphate + 4-aminobenzoate = 7,8-dihydropteroate + diphosphate [RHEA:19949]
Step 2 of 2: tetrahydrofolate synthase (EC 6.3.2.17); dihydrofolate synthase (EC 6.3.2.12). Genes: GGQ63_002962 (A0A7W9FNG7)
  (6S)-5,6,7,8-tetrahydrofolyl-(gamma-L-Glu)(n) + L-glutamate + ATP = (6S)-5,6,7,8-tetrahydrofolyl-(gamma-L-Glu)(n+1) + ADP + phosphate + H(+) [RHEA:10580]
  7,8-dihydropteroate + L-glutamate + ATP = 7,8-dihydrofolate + ADP + phosphate + H(+) [RHEA:23584]
  10-formyltetrahydrofolyl-(gamma-L-Glu)(n) + L-glutamate + ATP = 10-formyltetrahydrofolyl-(gamma-L-Glu)(n+1) + ADP + phosphate + H(+) [RHEA:51904]
  (6R)-5,10-methylenetetrahydrofolyl-(gamma-L-Glu)(n) + L-glutamate + ATP = (6R)-5,10-methylenetetrahydrofolyl-(gamma-L-Glu)(n+1) + ADP + phosphate + H(+) [RHEA:51912]

Sub-pathway: 5,6,7,8-tetrahydrofolate from 7,8-dihydrofolate
Step 1 of 1: dihydrofolate reductase (EC 1.5.1.3). Genes: GGQ63_004353 (A0A7W9FR58)
  (6S)-5,6,7,8-tetrahydrofolate + NADP(+) = 7,8-dihydrofolate + NADPH + H(+) [RHEA:15009]

Not placed at a step:
Other members. Genes: GGQ63_003289 (A0A7W9L360)
